# Riboflavin metabolism - Acanthisitta chloris (rifleman)
KEGG pathway achl00740
Organism: Acanthisitta chloris (rifleman) (Eukaryotes > Animals > Birds > Passeriformes)
The steps and any description are KEGG's general ones. This genome's genes are matched to them by orthology.
Class: Metabolism > Metabolism of cofactors and vitamins

Reactions:
  Riboflavin => FMN. ATP + Riboflavin <=> ADP + FMN (R00549, EC 2.7.1.26). Catalysed by riboflavin kinase: RFK (103798089).
  FMN => FAD. ATP + FMN <=> Diphosphate + FAD (R00161, EC 2.7.7.2). Catalysed by FAD synthetase: FLAD1 (103811886).
  FMN => Riboflavin. FMN + H2O <=> Riboflavin + Orthophosphate (R00548, EC 3.1.3.2). Catalysed by low molecular weight phosphotyrosine protein phosphatase: ACP1 (103809188); lysosomal acid phosphatase: 103800074.
  FAD => FMN. FAD + H2O <=> AMP + FMN (R00160, EC 3.6.1.9). Catalysed by ectonucleotide pyrophosphatase/phosphodiesterase family member 1/3: ENPP3 (103802678), ENPP1 (103810629).
